# Phosphotransferase system (PTS) - Xanthomonas arboricola
KEGG pathway xar02060
Organism: Xanthomonas arboricola (Prokaryotes > Bacteria > other Gammaproteobacteria > Xanthomonas)
Genes are placed on KEGG's reference pathway by orthology. The organism may not use every step.
Class: Environmental Information Processing > Membrane transport

The phosphoenolpyruvate (PEP)-dependent phosphotransferase system (PTS) is a major mechanism used by bacteria for uptake of carbohydrates, particularly hexoses, hexitols, and disaccharides, where the source of energy is from PEP. The PTS consists of two general components, enzyme I (EI) and histidine phosphocarrier protein (HPr), and of membrane-bound sugar specific permeases (enzymes II). Each enzyme II (EII) complex consists of one or two hydrophobic integral membrane domains (domains C and D) and two hydrophilic domains (domains A and B). EII complexes may exist as distinct proteins or as a single multidomain protein. The PTS catalyzes the uptake of carbohydrates and their conversion into their respective phosphoesters during transport. There are four successive phosphoryl transfers in the PTS. Initial autophosphorylation of EI, using PEP as a substrate, is followed by transfer of the phosphoryl group from EI to HPr. EIIA catalyzes the self-phosphoryl transfer from HPr after which the phosphoryl group is transferred to histidine or cysteine residues of EIIB. The sugar is transported through the membrane-bound EIIC and is phosphorylated by the appropriate sugar-specific EIIB.

[Interactions and regulation (reference wiring, genes placed by orthology)]
- XB05_09640 [ptsI] activates XB05_09635 [ptsH] by phosphorylation.
- XB05_09635 [ptsH] activates XB05_09630 [manXa] by phosphorylation.
- XB05_09630 [manXa] is linked to D-Mannose 6-phosphate (relation type not given).
- XB05_09640 [ptsI] activates XB05_07435 [fruB]/XB05_09635 [ptsH] by phosphorylation.
- XB05_07435 [fruB]/XB05_09635 [ptsH] activates XB05_07445 [fruA] by phosphorylation.
- D-Mannose is linked to XB05_09630 [manXa] (relation type not given).
- XB05_07440 [fruK] is linked to beta-D-Fructose 1,6-bisphosphate (relation type not given).
- Nitrogen is linked to XB05_09610 [ptsN] (relation type not given).

[Genes]
- XB05_09640: phosphoenolpyruvate-protein phosphotransferase [K08483; EC 2.7.3.9]
- XB05_09635: phosphocarrier protein HPr [K02784]
- XB05_09630: PTS system fructose IIA component family protein [K02793; EC 2.7.1.191]
- XB05_07435: PTS fructose transporter subunit IIA [K23993; EC 2.7.3.9, 2.7.1.202]
- XB05_07445: PTS fructose transporter subunit IIBC [K02770; EC 2.7.1.202]
- XB05_07440: 1-phosphofructokinase [K00882; EC 2.7.1.56]
- XB05_09610: PTS fructose transporter subunit IIA [K02806; EC 2.7.1.-]
